S-adenosylmethioninamine biosynthesis in Lachancea fermentati

Class: Amine and polyamine biosynthesis. Proteins placed by automatic annotation (unreviewed entries).

Sub-pathway: S-adenosylmethioninamine from S-adenosyl-L-methionine
Step 1 of 1: adenosylmethionine decarboxylase (EC 4.1.1.50). Genes: LAFE_0G15610G (A0A1G4MIE3)
  S-adenosyl-L-methionine + H(+) = S-adenosyl 3-(methylsulfanyl)propylamine + CO2 [RHEA:15981]
